A KEGG organism pathway
Organism: Deinococcus psychrotolerans (Prokaryotes > Bacteria > Deinococcota > Deinococcus)
Derived from the reference map by orthology, which does not show that the pathway is active here.

Reaction sequence 1 (genes listed for only part of it):
Step 1: L-Aspartate => 4-Phospho-L-aspartate. ATP + L-Aspartate <=> ADP + 4-Phospho-L-aspartate (R00480, EC 2.7.2.4). Catalysed by aspartate kinase: EHF33_02690.
Step 2: 4-Phospho-L-aspartate => L-Aspartate 4-semialdehyde. L-Aspartate 4-semialdehyde + Orthophosphate + NADP+ <=> 4-Phospho-L-aspartate + NADPH + H+ (R02291, EC 1.2.1.11). Catalysed by aspartate-semialdehyde dehydrogenase: EHF33_01010.
Step 3: L-Aspartate 4-semialdehyde <=> L-Homoserine. L-Homoserine + NAD+ <=> L-Aspartate 4-semialdehyde + NADH + H+ (R01773, EC 1.1.1.3). Catalysed by homoserine dehydrogenase: EHF33_01520. Alternatively: L-Homoserine + NADP+ <=> L-Aspartate 4-semialdehyde + NADPH + H+ (R01775, EC 1.1.1.3). Catalysed by homoserine dehydrogenase: EHF33_01520.
Step 4: L-Homoserine <=> O-Succinyl-L-homoserine. Succinyl-CoA + L-Homoserine <=> CoA + O-Succinyl-L-homoserine (R01777, EC 2.3.1.46). Catalysed by homoserine O-acetyltransferase/O-succinyltransferase: EHF33_02870, EHF33_18665, EHF33_18965.
Step 5: O-Succinyl-L-homoserine => L-Cystathionine. Reaction R03260. No gene is listed for this step.
Step 6: From the product of step 3: L-Homoserine => O-Phospho-L-homoserine. ATP + L-Homoserine <=> ADP + O-Phospho-L-homoserine (R01771, EC 2.7.1.39). Catalysed by homoserine kinase: EHF33_02510.
Step 7: O-Phospho-L-homoserine => L-Cystathionine. Reaction R13363. No gene is listed for this step.
Step 8: L-Cystathionine => L-Homocysteine. L-Cystathionine + H2O <=> L-Homocysteine + Ammonia + Pyruvate (R01286, EC 4.4.1.13). Catalysed by cysteine-S-conjugate beta-lyase: EHF33_13180.
Step 9: L-Homocysteine => L-Methionine. 5-Methyltetrahydrofolate + L-Homocysteine <=> Tetrahydrofolate + L-Methionine (R00946, EC 2.1.1.13). Catalysed by 5-methyltetrahydrofolate--homocysteine methyltransferase: EHF33_06610.

Reaction sequence 2 (genes listed for only part of it):
Step 1: L-Methionine => S-Adenosyl-L-methionine. Orthophosphate + Diphosphate + S-Adenosyl-L-methionine <=> ATP + L-Methionine + H2O (R00177, EC 2.5.1.6). Catalysed by S-adenosylmethionine synthetase: EHF33_07470.
Step 2: S-Adenosyl-L-methionine => S-Adenosyl-L-homocysteine. Reaction R10404. No gene is listed for this step.
Step 3: S-Adenosyl-L-homocysteine => S-Ribosyl-L-homocysteine. S-Adenosyl-L-homocysteine + H2O <=> S-Ribosyl-L-homocysteine + Adenine (R00194, EC 3.2.2.9). Catalysed by adenosylhomocysteine nucleosidase: EHF33_04180.
Step 4: S-Ribosyl-L-homocysteine => L-Homocysteine. S-Ribosyl-L-homocysteine <=> (S)-4,5-Dihydroxypentane-2,3-dione + L-Homocysteine (R01291, EC 4.4.1.21). Catalysed by S-ribosylhomocysteine lyase: EHF33_02535.
Step 5: L-Homocysteine => L-Cystathionine. Reaction R10305. No gene is listed for this step.
Step 6: L-Cystathionine <=> L-Cysteine. Reaction R01001. No gene is listed for this step.

Further reactions:
5'-Methylthioadenosine => 5-Methylthio-D-ribose. 5'-Methylthioadenosine + H2O <=> Adenine + 5-Methylthio-D-ribose (R01401, EC 3.2.2.9). Catalysed by adenosylhomocysteine nucleosidase: EHF33_04180.
5'-Methylthioadenosine => S-Methyl-5-thio-D-ribose 1-phosphate. 5'-Methylthioadenosine + Orthophosphate <=> Adenine + S-Methyl-5-thio-D-ribose 1-phosphate (R01402, EC 2.4.2.28). Catalysed by purine-nucleoside/S-methyl-5'-thioadenosine phosphorylase / adenosine deaminase: pgeF (EHF33_10935).
S-Adenosyl-L-methionine => S-Adenosyl-L-homocysteine. S-Adenosyl-L-methionine + DNA cytosine <=> S-Adenosyl-L-homocysteine + 5-Methylcytosine in DNA (R04858, EC 2.1.1.37). Catalysed by DNA (cytosine-5)-methyltransferase 1: EHF33_01695.
O-Acetyl-L-serine + Hydrogen sulfide => L-Cysteine. O-Acetyl-L-serine + Hydrogen sulfide <=> L-Cysteine + Acetate (R00897, EC 2.5.1.47). Catalysed by cysteine synthase: cysK (EHF33_12560).
Methanethiol => L-Methionine. O-Acetyl-L-homoserine + Methanethiol <=> L-Methionine + Acetate (R00651, EC 2.5.1.49). Catalysed by O-acetylhomoserine (thiol)-lyase: EHF33_00945, EHF33_02865.
L-Homoserine => O-Acetyl-L-homoserine. Acetyl-CoA + L-Homoserine <=> CoA + O-Acetyl-L-homoserine (R01776, EC 2.3.1.31). Catalysed by homoserine O-acetyltransferase/O-succinyltransferase: EHF33_02870, EHF33_18665, EHF33_18965.
O-Acetyl-L-homoserine => L-Homocysteine. O-Acetyl-L-homoserine + Hydrogen sulfide <=> L-Homocysteine + Acetate (R01287, EC 2.5.1.49). Catalysed by O-acetylhomoserine (thiol)-lyase: EHF33_00945, EHF33_02865.
O-Acetyl-L-homoserine => L-Homocysteine. O-Acetyl-L-homoserine + Thiosulfate + Thioredoxin + H+ <=> L-Homocysteine + Sulfite + Thioredoxin disulfide + Acetate (R02026). Catalysed by O-acetylhomoserine (thiol)-lyase: EHF33_00945, EHF33_02865.
L-Cysteine <=> Pyruvate. L-Cysteine + H2O <=> Hydrogen sulfide + Pyruvate + Ammonia (R00782, EC 4.4.1.13). Catalysed by cysteine-S-conjugate beta-lyase: EHF33_13180.
3-Sulfino-L-alanine => 3-Sulfinylpyruvate. 3-Sulfino-L-alanine + 2-Oxoglutarate <=> 3-Sulfinylpyruvate + L-Glutamate (R02619, EC 2.6.1.1). Catalysed by aspartate aminotransferase: EHF33_04780.
Mercaptopyruvate => 3-Mercaptolactate. 3-Mercaptolactate + NAD+ <=> Mercaptopyruvate + NADH + H+ (R03104, EC 1.1.1.27). Catalysed by L-lactate dehydrogenase: EHF33_15210.
Mercaptopyruvate => Pyruvate. Mercaptopyruvate + Thioredoxin <=> Hydrogen sulfide + Pyruvate + Thioredoxin disulfide (R03105, EC 2.8.1.2). Catalysed by thiosulfate/3-mercaptopyruvate sulfurtransferase: EHF33_09700, EHF33_13325, EHF33_15105.
L-Cysteine <=> Mercaptopyruvate. L-Cysteine + 2-Oxoglutarate <=> Mercaptopyruvate + Glutamate (R00896, EC 2.6.1.1). Catalysed by aspartate aminotransferase: EHF33_04780.
L-Cysteate <=> 3-Sulfopyruvate. L-Cysteate + 2-Oxoglutarate <=> 3-Sulfopyruvate + L-Glutamate (R02433, EC 2.6.1.1). Catalysed by aspartate aminotransferase: EHF33_04780.
L-Cysteine <=> D-Cysteine (R00903, EC 5.1.1.10). Catalysed by amino-acid racemase: EHF33_00365.
L-Cystine => Thiocysteine. L-Cystine + H2O <=> Pyruvate + Ammonia + Thiocysteine (R02408, EC 4.4.1.13). Catalysed by cysteine-S-conjugate beta-lyase: EHF33_13180.
L-Serine => Dehydroalanine. L-Serine <=> Dehydroalanine + H2O (R00590, EC 4.3.1.17). Catalysed by L-serine dehydratase: sdaAB (EHF33_06155), EHF33_06160.
3-Phosphonooxypyruvate <=> 3-Phospho-D-glycerate. 3-Phospho-D-glycerate + NAD+ <=> 3-Phosphonooxypyruvate + NADH + H+ (R01513, EC 1.1.1.95). Catalysed by D-3-phosphoglycerate dehydrogenase / 2-oxoglutarate reductase: EHF33_07495.
O-Phospho-L-serine => L-Cysteine. O-Phospho-L-serine + Hydrogen sulfide <=> L-Cysteine + Orthophosphate (R07274, EC 2.5.1.47). Catalysed by cysteine synthase: cysK.
(2R)-3-Sulfolactate <=> 3-Sulfopyruvate. (2R)-3-Sulfolactate + NAD+ <=> 3-Sulfopyruvate + NADH + H+ (R07136, EC 1.1.1.37). Catalysed by malate dehydrogenase: EHF33_07075.

The pathway described above: Cysteine and methionine metabolism - Deinococcus psychrotolerans
KEGG pathway dph00270
Class: Metabolism > Amino acid metabolism

Cysteine and methionine are sulfur-containing amino acids. Cysteine is synthesized from serine through different pathways in different organism groups. In bacteria and plants, cysteine is converted from serine (via acetylserine) by transfer of hydrogen sulfide. In animals, methionine-derived homocysteine is used as sulfur source and its condensation product with serine (cystathionine) is converted to cysteine. Cysteine is metabolized to pyruvate in multiple routes. Methionine is an essential amino acid, which animals cannot synthesize. In bacteria and plants, methionine is synthesized from aspartate. S-Adenosylmethionine (SAM), synthesized from methionine and ATP, is a methyl group donor in many important transfer reactions including DNA methylation for regulation of gene expression. SAM may also be used to regenerate methionine in the methionine salvage pathway.
